EMBL GEMs Clostridium aminophilum DSM 10710: Alanine and Aspartate Metabolism
Organism: Clostridium aminophilum DSM 10710
8 reactions and 9 genes.
The model file names no subsystems; reactions are grouped by the subsystem or pathway that their identifiers have in BiGG, VMH, KEGG or MetaCyc, so a group may be only a fragment of its pathway.

1. Alanine racemase, EC 5.1.1.1
   L-Alanine ⇌ D-Alanine  (cytosol)
   Genes: WP_031471418.1

2. L-alanine transaminase, EC 2.6.1.2
   2-Oxoglutarate + L-Alanine ⇌ L-Glutamate + Pyruvate  (cytosol)
   Genes: WP_031474589.1

3. Aspartate transaminase, EC 2.6.1.1
   2-Oxoglutarate + L-Aspartate ⇌ L-Glutamate + Oxaloacetate  (cytosol)
   Genes: WP_031471284.1 or WP_031473982.1

4. E L-alanine-alpha-keto acid aminotransferase, EC 2.6.1.12
   L-Alanine + Oxaloacetate ⇌ L-Aspartate + Pyruvate  (cytosol)
   Genes: WP_031472509.1

5. Asparagine synthase (glutamine-hydrolysing), EC 6.3.5.4
   L-Aspartate + ATP + L-Glutamine + H2O → AMP + L-Asparagine + L-Glutamate + H+ + Diphosphate  (cytosol)
   Genes: WP_031471287.1

6. Asparagine synthetase, EC 6.3.1.1
   L-Aspartate + ATP + Ammonium → AMP + L-Asparagine + H+ + Diphosphate  (cytosol)
   Genes: WP_031474120.1

7. L-aspartase, EC 4.3.1.1
   L-Aspartate → Fumarate + Ammonium  (cytosol)
   Genes: WP_031472251.1

8. Aspartate semialdehyde dehydrogenase  irreversible, EC 1.2.1.11
   4-Phospho-L-aspartate + H+ + NADPH → L-Aspartate 4-semialdehyde + NADP+ + Phosphate  (cytosol)
   Genes: WP_031471794.1

Genes: WP_031471418.1, WP_031474589.1, WP_031471794.1, WP_031471287.1, WP_031474120.1, WP_031472251.1, WP_031471284.1, WP_031473982.1, WP_031472509.1